Gut microbiome atlas model msp_0873: Thiamine metabolism
Organism: Olsenella sp. Marseille-P2300 (metagenomic species pangenome msp_0873)
9 reactions.
The model file names no subsystems; reactions are grouped by the subsystem or pathway that their identifiers have in BiGG, VMH, KEGG or MetaCyc, so a group may be only a fragment of its pathway.

1. ATP:4-methyl-5-(2-hydroxyethyl)-thiazole 2-phosphotransferase, EC 2.7.1.50
   ATP + 4-Methyl-5--2-hydroxyethyl-thiazole -> ADP + 4-Methyl-5--2-phosphoethyl-thiazole  (cytosol)

2. 2-Methyl-4-amino-5-hydroxymethylpyrimidine-diphosphate:4-methyl-5-, EC 2.5.1.3
   H+ + 4-Methyl-5--2-phosphoethyl-thiazole + 4-Amino-2-methyl-5-diphosphomethylpyrimidine <-> PPi + Thiamine phosphate  (cytosol)

3. thiamin phosphatase, extracellular, EC 3.1.3.-, 3.1.3.2
   H2O + Thiamine phosphate -> Phosphate + H+ + Thiamin  (cytosol)

4. ATP:thiamin pyrophosphotransferase, EC 2.7.6.2
   ATP + Thiamin -> AMP + TPP  (cytosol)

5. Thiamin diphosphate phosphohydrolase, EC 3.6.1.15
   H2O + TPP -> Phosphate + H+ + Thiamine phosphate  (cytosol)

6. ATP:thiamin pyrophosphotransferase, EC 2.7.4.15, 2.7.6.2
   ATP + TPP <-> ADP + Thiamin triphosphate  (cytosol)

7. ATP:4-amino-2-methyl-5-phosphomethylpyrimidine phosphotransferase, EC 2.7.4.7
   ATP + 4-Amino-5-phosphomethyl-2-methylpyrimidine <-> ADP + 4-Amino-2-methyl-5-diphosphomethylpyrimidine  (cytosol)

8. 1-Deoxy-D-xylulose-5-phosphate pyruvate-lyase (carboxylating), EC 2.2.1.7
   Pyruvate + H+ + Glyceraldehyde3-phosphate -> CO2 + 1-deoxy-D-xylulose5-phosphate  (cytosol)

9. L-cysteine:[ThiI] sulfurtransferase, EC 2.8.1.7
   L-Cysteine + C15811 <-> L-Alanine + C15812  (cytosol)